EMBL GEMs Hyphomicrobium zavarzinii ATCC 27496 ZV 622: Vitamins and Cofactor Biosynthesis
Organism: Hyphomicrobium zavarzinii ATCC 27496 ZV 622
7 reactions and 5 genes.
The model file names no subsystems; reactions are grouped by the subsystem or pathway that their identifiers have in BiGG, VMH, KEGG or MetaCyc, so a group may be only a fragment of its pathway.

- Coenzyme A + H2O -> 2 H+ + Pantetheine 4'-phosphate + Adenosine 3',5'-bisphosphate in the cytosol. Acyl Carrier Protein Synthase (EC 3.6.1.-), encoded by WP_020085298.1.
- 4-Amino-5-hydroxymethyl-2-methylpyrimidine + CTP -> 4-Amino-2-methyl-5-phosphomethylpyrimidine + CDP + H+ in the cytosol. Hydroxymethylpyrimidine kinase (CTP), encoded by WP_020087673.1.
- 4-Amino-5-hydroxymethyl-2-methylpyrimidine + UTP -> 4-Amino-2-methyl-5-phosphomethylpyrimidine + H+ + UDP in the cytosol. Hydroxymethylpyrimidine kinase (UTP), encoded by WP_020087673.1.
- 4-Amino-5-hydroxymethyl-2-methylpyrimidine + GTP -> 4-Amino-2-methyl-5-phosphomethylpyrimidine + GDP + H+ in the cytosol. Hydroxymethylpyrimidine kinase (GTP), encoded by WP_020087673.1.
- D-4'-Phosphopantothenate + CTP + L-Cysteine -> N-((R)-4-Phosphopantothenoyl)-L-cysteine + CDP + H+ + Phosphate in the cytosol. Phosphopantothenate-cysteine ligase (EC 6.3.2.5), encoded by WP_020084030.1.
- 2 S-Adenosyl-L-methionine + Coproporphyrinogen III + 2 Nicotinamide adenine dinucleotide phosphate - reduced + 2 Ferredoxin (oxidized form 4:2) -> 2 CO2 + 2 5'-Deoxyadenosine + 2 H+ + 2 L-Methionine + 2 Nicotinamide adenine dinucleotide phosphate + Protoporphyrinogen IX + 2 Ferredoxin (reduced form 4:2) in the cytosol. Oxygen Independent coproporphyrinogen-III oxidase, encoded by WP_020084125.1.
- 2-C-methyl-D-erythritol 2,4-cyclodiphosphate + H+ + Ferredoxin (reduced form 4:2) -> 1-hydroxy-2-methyl-2-(E)-butenyl 4-diphosphate + H2O + Ferredoxin (oxidized form 4:2) in the cytosol. 2C-methyl-D-erythritol 2,4 cyclodiphosphate dehydratase, encoded by WP_020083985.1.

Genes: WP_020085298.1, WP_020084125.1, WP_020087673.1, WP_020083985.1, WP_020084030.1